Fatty acid synthase. Malonyl/Acetyl Transferase domain (Fatty acid synthase 2, isoform A, FASN2, UniProt Q9VQL6)

Organism: Drosophila melanogaster
EC: 1.-.-.-; 2.3.1.85; 3.1.-.-

Reactions catalysed:
Acetyl-CoA => Acetic acid + Coenzyme A
Malonyl-CoA => Malonic acid + Coenzyme A